Gut microbiome atlas model msp_1014: Selenocompound metabolism
Organism: unclassified Prevotella (metagenomic species pangenome msp_1014)
3 reactions.
The model file names no subsystems; reactions are grouped by the subsystem or pathway that their identifiers have in BiGG, VMH, KEGG or MetaCyc, so a group may be only a fragment of its pathway.

reaction | equation | compartment | EC | gene rule | PMID
ATP:sulfate adenylyltransferase | ATP + Selenate <=> PPi + Adenylylselenate | cytosol | 2.7.7.4 | - | -
Selenocystathionine L-homocysteine-lyase (deaminating) | H2O + Selenocystathionine => NH3 + Pyruvate + Selenohomocysteine | cytosol | 4.4.1.8 | - | -
Hydrogen selenide:NADP+ oxidoreductase | 3 NADPH + 3 H+ + Selenite => 3 H2O + 3 NADP + Selenide | cytosol | 1.8.1.- | - | -